Fatty acid elongation (even-chain) in Drosophila melanogaster
Subsystem of Fruitfly-GEM, a genome-scale metabolic model of Drosophila melanogaster, version 2.1.0. It holds 20 reactions and 11 genes.

1. very-long-chain 3-oxoacyl-CoA synthase (malonyl-CoA), EC 2.3.1.199
   H+ + malonyl-CoA + palmitoyl-CoA -> 3-oxooctadecanoyl-CoA + CO2 + CoA  (cytosol)
   Genes: CG31522 or CG31523 or Elovl7 or Elo68α or Elo68β or Baldspot
   Evidence: PMID 16564093, 19505953, 17583696, 12032166, 11567032

2. 3-hydroxyoctadecanoyl-CoA:NADP+ oxidoreductase, EC 1.1.1.330
   3-oxooctadecanoyl-CoA + H+ + NADPH -> 3-hydroxyoctadecanoyl-CoA + NADP+  (cytosol)
   Genes: spidey
   Evidence: PMID 10479480, 12482854

3. very-long-chain (3R)-3-hydroxyacyl-CoA dehydratase (3-hydroxyoctadecanoyl-CoA), EC 4.2.1.134
   3-hydroxyoctadecanoyl-CoA -> (2E)-octadecenoyl-CoA + H2O  (cytosol)
   Genes: Hacd2 or CG9921 or Hacd1
   Evidence: PMID 16564093, 4379659

4. octadecanoyl-CoA:NADP+ trans-2-oxidoreductase, EC 1.3.1.93
   (2E)-octadecenoyl-CoA + H+ + NADPH -> NADP+ + stearoyl-CoA  (cytosol)
   Genes: Sc2
   Evidence: PMID 12482854, 10479480

5. very-long-chain 3-oxoacyl-CoA synthase (malonyl-CoA), EC 2.3.1.199
   H+ + malonyl-CoA + stearoyl-CoA -> 3-oxoeicosanoyl-CoA + CO2 + CoA  (cytosol)
   Genes: CG31522 or CG31523 or Elovl7 or Elo68α or Elo68β or Baldspot
   Evidence: PMID 10479480

6. hydroxysteroid 17-beta dehydrogenase (3-oxoeicosanoyl-CoA), EC 1.1.1.330
   3-oxoeicosanoyl-CoA + H+ + NADPH -> 3-hydroxyeicosanoyl-CoA + NADP+  (cytosol)
   Genes: spidey
   Evidence: PMID 10479480

7. very-long-chain (3R)-3-hydroxyacyl-CoA dehydratase (3-hydroxyeicosanoyl-CoA), EC 4.2.1.134
   3-hydroxyeicosanoyl-CoA -> (2E)-eicosenoyl-CoA + H2O  (cytosol)
   Genes: Hacd2 or CG9921 or Hacd1
   Evidence: PMID 10479480

8. very-long-chain enoyl-CoA reductase ((2E)-eicosenoyl-CoA), EC 1.3.1.93
   (2E)-eicosenoyl-CoA + H+ + NADPH -> eicosanoyl-CoA + NADP+  (cytosol)
   Genes: Sc2
   Evidence: PMID 10479480

9. very-long-chain 3-oxoacyl-CoA synthase (eicosanoyl-CoA), EC 2.3.1.199
   eicosanoyl-CoA + H+ + malonyl-CoA -> 3-oxodocosanoyl-CoA + CO2 + CoA  (cytosol)
   Genes: CG31522 or CG31523 or Elovl7 or Elo68α or Elo68β or Baldspot
   Evidence: PMID 10479480, 19826053

10. hydroxysteroid 17-beta dehydrogenase (3-oxodocosanoyl-CoA), EC 1.1.1.330
   3-oxodocosanoyl-CoA + H+ + NADPH -> 3-hydroxydocosanoyl-CoA + NADP+  (cytosol)
   Genes: spidey
   Evidence: PMID 10479480

11. very-long-chain (3R)-3-hydroxyacyl-CoA dehydratase (3-hydroxydocosanoyl-CoA), EC 4.2.1.134
   3-hydroxydocosanoyl-CoA -> (2E)-docosenoyl-CoA + H2O  (cytosol)
   Genes: Hacd2 or CG9921 or Hacd1
   Evidence: PMID 10479480

12. very-long-chain enoyl-CoA reductase ((2E)-docosenoyl-CoA), EC 1.3.1.93
   (2E)-docosenoyl-CoA + H+ + NADPH -> docosanoyl-CoA + NADP+  (cytosol)
   Genes: Sc2
   Evidence: PMID 10479480

13. very-long-chain 3-oxoacyl-CoA synthase (docosanoyl-CoA), EC 2.3.1.199
   docosanoyl-CoA + H+ + malonyl-CoA -> 3-oxotetracosanoyl-CoA + CO2 + CoA  (cytosol)
   Genes: CG31522 or CG31523 or Elovl7 or Elo68α or Elo68β or Baldspot
   Evidence: PMID 10479480

14. hydroxysteroid 17-beta dehydrogenase (3-oxotetracosanoyl-CoA), EC 1.1.1.330
   3-oxotetracosanoyl-CoA + H+ + NADPH -> 3-hydroxytetracosanoyl-CoA + NADP+  (cytosol)
   Genes: spidey
   Evidence: PMID 10479480

15. very-long-chain (3R)-3-hydroxyacyl-CoA dehydratase (3-hydroxytetracosanoyl-CoA), EC 4.2.1.134
   3-hydroxytetracosanoyl-CoA -> (2E)-tetracosenoyl-CoA + H2O  (cytosol)
   Genes: Hacd2 or CG9921 or Hacd1
   Evidence: PMID 10479480

16. very-long-chain enoyl-CoA reductase ((2E)-tetracosenoyl-CoA), EC 1.3.1.93
   (2E)-tetracosenoyl-CoA + H+ + NADPH -> NADP+ + tetracosanoyl-CoA  (cytosol)
   Genes: Sc2
   Evidence: PMID 10479480

17. very-long-chain 3-oxoacyl-CoA synthase (malonyl-CoA), EC 2.3.1.199
   H+ + malonyl-CoA + tetracosanoyl-CoA -> 3-oxohexacosanoyl-CoA + CO2 + CoA  (cytosol)
   Genes: CG31522 or CG31523 or Elovl7 or Elo68α or Elo68β or Baldspot
   Evidence: PMID 18728184, 16036915

18. hydroxysteroid 17-beta dehydrogenase (3-oxohexacosanoyl-CoA), EC 1.1.1.330
   3-oxohexacosanoyl-CoA + H+ + NADPH -> 3-hydroxyhexacosanoyl-CoA + NADP+  (cytosol)
   Genes: spidey

19. very-long-chain (3R)-3-hydroxyacyl-CoA dehydratase (3-hydroxyhexacosanoyl-CoA), EC 4.2.1.134
   3-hydroxyhexacosanoyl-CoA -> (2E)-hexacosenoyl-CoA + H2O  (cytosol)
   Genes: Hacd2 or CG9921 or Hacd1

20. very-long-chain enoyl-CoA reductase ((2E)-hexacosenoyl-CoA), EC 1.3.1.93
   (2E)-hexacosenoyl-CoA + H+ + NADPH -> hexacosanoyl-CoA + NADP+  (cytosol)
   Genes: Sc2